A KEGG organism pathway
Organism: Gluconobacter oxydans H24 (Prokaryotes > Bacteria > Alphaproteobacteria > Gluconobacter)
Derived from the reference map by orthology, which does not show that the pathway is active here.

Reaction sequence 1:
Step 1: Malonyl-[acyl-carrier protein] => Malonyl-[acp] methyl ester. S-Adenosyl-L-methionine + Malonyl-[acyl-carrier protein] <=> S-Adenosyl-L-homocysteine + Malonyl-[acp] methyl ester (R09543, EC 2.1.1.197). Catalysed by malonyl-CoA O-methyltransferase: B932_1477.
Step 2: Malonyl-[acp] methyl ester => 3-Ketoglutaryl-[acp] methyl ester. Malonyl-[acp] methyl ester + Malonyl-[acyl-carrier protein] <=> 3-Ketoglutaryl-[acp] methyl ester + CO2 + Acyl-carrier protein (R10115, EC 2.3.1.179). Catalysed by 3-oxoacyl-[acyl-carrier-protein] synthase II: B932_3477.
Step 3: 3-Ketoglutaryl-[acp] methyl ester => 3-Hydroxyglutaryl-[acp] methyl ester. 3-Ketoglutaryl-[acp] methyl ester + NADPH + H+ <=> 3-Hydroxyglutaryl-[acp] methyl ester + NADP+ (R10116, EC 1.1.1.100). Catalysed by 3-oxoacyl-[acyl-carrier protein] reductase: B932_1552, B932_1699, B932_2272, B932_3480, B932_3798.
Step 4: 3-Hydroxyglutaryl-[acp] methyl ester => Enoylglutaryl-[acp] methyl ester. 3-Hydroxyglutaryl-[acp] methyl ester <=> Enoylglutaryl-[acp] methyl ester + H2O (R10117, EC 4.2.1.59). Catalysed by 3-hydroxyacyl-[acyl-carrier-protein] dehydratase: B932_0250.
Step 5: Enoylglutaryl-[acp] methyl ester => Glutaryl-[acp] methyl ester. Enoylglutaryl-[acp] methyl ester + NADPH + H+ <=> Glutaryl-[acp] methyl ester + NADP+ (R10118, EC 1.3.1.10). Catalysed by enoyl-[acyl-carrier protein] reductase I: B932_3535.
Step 6: Glutaryl-[acp] methyl ester => 3-Ketopimeloyl-[acp] methyl ester. Glutaryl-[acp] methyl ester + Malonyl-[acyl-carrier protein] <=> 3-Ketopimeloyl-[acp] methyl ester + CO2 + Acyl-carrier protein (R10119, EC 2.3.1.179). Catalysed by 3-oxoacyl-[acyl-carrier-protein] synthase II: B932_3477.
Step 7: 3-Ketopimeloyl-[acp] methyl ester => 3-Hydroxypimeloyl-[acp] methyl ester. 3-Ketopimeloyl-[acp] methyl ester + NADPH + H+ <=> 3-Hydroxypimeloyl-[acp] methyl ester + NADP+ (R10120, EC 1.1.1.100). Catalysed by 3-oxoacyl-[acyl-carrier protein] reductase: B932_1552, B932_1699, B932_2272, B932_3480, B932_3798.
Step 8: 3-Hydroxypimeloyl-[acp] methyl ester => Enoylpimeloyl-[acp] methyl ester. 3-Hydroxypimeloyl-[acp] methyl ester <=> Enoylpimeloyl-[acp] methyl ester + H2O (R10121, EC 4.2.1.59). Catalysed by 3-hydroxyacyl-[acyl-carrier-protein] dehydratase: B932_0250.
Step 9: Enoylpimeloyl-[acp] methyl ester => Pimeloyl-[acyl-carrier protein] methyl ester. Enoylpimeloyl-[acp] methyl ester + NADPH + H+ <=> Pimeloyl-[acyl-carrier protein] methyl ester + NADP+ (R10122, EC 1.3.1.10). Catalysed by enoyl-[acyl-carrier protein] reductase I: B932_3535.
Step 10: Pimeloyl-[acyl-carrier protein] methyl ester => Pimeloyl-[acyl-carrier protein]. Pimeloyl-[acyl-carrier protein] methyl ester + H2O <=> Pimeloyl-[acyl-carrier protein] + Methanol (R09725, EC 3.1.1.85). Catalysed by pimeloyl-[acyl-carrier protein] methyl ester esterase: B932_1478.

Reaction sequence 2:
Step 1: Pimeloyl-[acyl-carrier protein] => 8-Amino-7-oxononanoate. Pimeloyl-[acyl-carrier protein] + L-Alanine <=> 8-Amino-7-oxononanoate + Acyl-carrier protein + CO2 (R10124, EC 2.3.1.47). Catalysed by 8-amino-7-oxononanoate synthase: B932_1479, B932_3463.
Step 2: New starting compound: Pimeloyl-CoA => 8-Amino-7-oxononanoate. Pimeloyl-CoA + L-Alanine <=> 8-Amino-7-oxononanoate + CoA + CO2 (R03210, EC 2.3.1.47). Catalysed by 8-amino-7-oxononanoate synthase: B932_1479, B932_3463.
Step 3: 8-Amino-7-oxononanoate => 7,8-Diaminononanoate. S-Adenosyl-L-methionine + 8-Amino-7-oxononanoate <=> S-Adenosyl-4-methylthio-2-oxobutanoate + 7,8-Diaminononanoate (R03231, EC 2.6.1.62). Catalysed by adenosylmethionine---8-amino-7-oxononanoate aminotransferase: B932_1480.
Step 4: 7,8-Diaminononanoate => Dethiobiotin. ATP + 7,8-Diaminononanoate + CO2 <=> ADP + Orthophosphate + Dethiobiotin (R03182, EC 6.3.3.3). Catalysed by dethiobiotin synthetase: B932_1476.
Step 5: Dethiobiotin => Biotin. Dethiobiotin + Sulfur donor + 2 S-Adenosyl-L-methionine + 2 e- + 2 H+ <=> Biotin + 2 L-Methionine + 2 5'-Deoxyadenosine (R01078, EC 2.8.1.6). Catalysed by biotin synthase: B932_3490.

Further reactions:
* 8-Amino-7-(carboxyamino)nonanoate => Dethiobiotin. 8-Amino-7-(carboxyamino)nonanoate + ATP <=> Dethiobiotin + ADP + Orthophosphate (R12934, EC 6.3.3.3). Catalysed by dethiobiotin synthetase: B932_1476.
* Biotin => Biotinyl-5'-AMP. ATP + Biotin <=> Diphosphate + Biotinyl-5'-AMP (R01074, EC 6.3.4.15). Catalysed by BirA family transcriptional regulator, biotin operon repressor / biotin---[acetyl-CoA-carboxylase] ligase: B932_2440.
* Biotinyl-5'-AMP => Holo-[carboxylase]. Biotinyl-5'-AMP + Apo-[carboxylase] <=> AMP + Holo-[carboxylase] (R05145, EC 6.3.4.15). Catalysed by BirA family transcriptional regulator, biotin operon repressor / biotin---[acetyl-CoA-carboxylase] ligase: B932_2440.

This pathway is Biotin metabolism - Gluconobacter oxydans H24.
KEGG pathway goh00780
Class: Metabolism > Metabolism of cofactors and vitamins

Modules complete in this genome:
* Biotin biosynthesis, pimeloyl-ACP/CoA => biotin (M00123)
* Pimeloyl-ACP biosynthesis, BioC-BioH pathway, malonyl-ACP => pimeloyl-ACP (M00572)
